Exchange and demand reactions in Aliivibrio finisterrensis
Subsystem of Aliivibrio_finisterrensis_MAG_02_testmultiplegenomes (TheMEMOLab/SalmonMicrobialGenomeAtlas_SMGA), a genome-scale metabolic model of Aliivibrio finisterrensis. It holds 7 reactions.

Boundary reactions, extracellular space, both ways: N-Acetylmuramate; Methane; Enterochelin; Fe-enterobactin; 2(alpha-D-Mannosyl)-D-glycerate; Tungstate.

Boundary reactions, cytosol, both ways: S-Adenosyl-4-methylthio-2-oxobutanoate.